Organism: Muricomes intestini. Proteins placed by automatic annotation (unreviewed entries).

Sub-pathway: 7,8-dihydroneopterin triphosphate from GTP
Step 1 of 1: GTP cyclohydrolase I (EC 3.5.4.16). Genes: folE (EDD59_109101, A0A4R3K8H4)
  GTP + H2O = 7,8-dihydroneopterin 3'-triphosphate + formate + H(+) [RHEA:17473]

Pathway: 7,8-dihydroneopterin triphosphate biosynthesis (cofactor biosynthesis) in Muricomes intestini.
